Organism: Pauljensenia hongkongensis. Proteins placed by automatic annotation (unreviewed entries).

Other members. Genes: BH719_02165 (A0A1D8B131)

Pathway: phospholipid metabolism (lipid metabolism) in Pauljensenia hongkongensis.
